GMP biosynthesis in Striga asiatica

Class: Purine metabolism. Proteins placed by automatic annotation (unreviewed entries).

Sub-pathway: GMP from XMP (L-Gln route)
Step 1 of 1: GMP synthase (glutamine-hydrolyzing) (EC 6.3.5.2). Genes: STAS_09167 (A0A5A7PJJ1)
  XMP + L-glutamine + ATP + H2O = GMP + L-glutamate + AMP + diphosphate + 2 H(+) [RHEA:11680]
